Thiamine metabolism - Candidatus Planktophila vernalis
KEGG pathway pvn00730
Organism: Candidatus Planktophila vernalis (Prokaryotes > Bacteria > Actinomycetota > Planktophila)
The steps and any description are KEGG's general ones. This genome's genes are matched to them by orthology.
Class: Metabolism > Metabolism of cofactors and vitamins

Reactions
* Thiamin monophosphate => Thiamin diphosphate. ATP + Thiamin monophosphate <=> ADP + Thiamin diphosphate (R00617, EC 2.7.4.16). Catalysed by thiamine-monophosphate kinase: A7sIIA15_02710.
* Thiamin monophosphate => Thiamine. Thiamin monophosphate + H2O <=> Thiamine + Orthophosphate (R02135, EC 3.1.3.100). Catalysed by ribosome biogenesis GTPase / thiamine phosphate phosphatase: A7sIIA15_01325.
* Thiamin diphosphate => Thiamin monophosphate. Thiamin diphosphate + H2O <=> Thiamin monophosphate + Orthophosphate (R00615, EC 3.6.1.-). Catalysed by ribosome biogenesis GTPase / thiamine phosphate phosphatase: A7sIIA15_01325.
* Thiamin diphosphate => Thiamin triphosphate. Thiamin diphosphate + ADP <=> Thiamin triphosphate + AMP (R11319, EC 2.7.4.3). Catalysed by adenylate kinase: A7sIIA15_01110.
* D-Glyceraldehyde 3-phosphate + Pyruvate => 1-Deoxy-D-xylulose 5-phosphate. Pyruvate + D-Glyceraldehyde 3-phosphate <=> 1-Deoxy-D-xylulose 5-phosphate + CO2 (R05636, EC 2.2.1.7). Catalysed by 1-deoxy-D-xylulose-5-phosphate synthase: A7sIIA15_02895.
* [Enzyme]-cysteine + L-Cysteine => [Enzyme]-S-sulfanylcysteine. [Enzyme]-cysteine + L-Cysteine <=> [Enzyme]-S-sulfanylcysteine + L-Alanine (R07460, EC 2.8.1.7). Catalysed by cysteine desulfurase: A7sIIA15_02285.
